# Streptococcus thermophilus isolate STH_CIRM_961

Carbohydrate-active enzymes of this genome, by CAZy family (locus or protein name [GenBank protein]).
Taxonomy ID: 1308
Lineage: cellular organisms; Bacteria; Bacillati; Bacillota; Bacilli; Lactobacillales; Streptococcaceae; Streptococcus
Glycoside Hydrolases (GH) in 19 proteins; GlycosylTransferases (GT) in 27 proteins; Carbohydrate Esterases (CE) in 2 proteins; Carbohydrate-Binding Modules (CBM) in 4 proteins

GH1
  STHERMO_0396 (fragment) [CAD0146940.1]
GH2
  STHERMO_0728 (LacZ) [CAD0147272.1]
GH13
  STHERMO_0526 (AmyS) [CAD0147070.1]
  STHERMO_1128 (fragment) [CAD0147672.1]
  STHERMO_1130 (fragment) [CAD0147674.1]
  STHERMO_1129 (fragment) [CAD0147673.1]
GH23
  STHERMO_1392 (PvaA) [CAD0147936.1]
GH25
  STHERMO_1120 (fragment) [CAD0147664.1]
  STHERMO_1450 [CAD0147994.1]
  STHERMO_1121 (fragment) [CAD0147665.1]
GH32
  STHERMO_0260 (ScrB) [CAD0146804.1]
GH66
  STHERMO_2072 (DeX) (fragment) [CAD0148611.1]
GH73
  STHERMO_2101 [CAD0148636.1]
  STHERMO_1688 (MuR) [CAD0148232.1]
  STHERMO_1296 [CAD0147840.1]
GH77
  STHERMO_1143 (MalQ) [CAD0147687.1]
GHnc
  STHERMO_2361 [CAD0148896.1]
  STHERMO_0435 [CAD0146979.1]
GT2
  STHERMO_0648 [CAD0147192.1]
  STHERMO_0642 (CsbB) [CAD0147186.1]
  STHERMO_0655 [CAD0147199.1]
  STHERMO_0645 [CAD0147189.1]
  STHERMO_0652 [CAD0147196.1]
GT2+GT32
  STHERMO_1078 [CAD0147622.1]
GT2+GT8
  STHERMO_0753 (GlyA) [CAD0147297.1]
GT4
  STHERMO_1779 (GtfA) [CAD0148323.1]
  STHERMO_1073 [CAD0147617.1]
  STHERMO_1602 [CAD0148146.1]
  STHERMO_0651 [CAD0147195.1]
  STHERMO_1088 (Eps5M) [CAD0147632.1]
  STHERMO_1603 (DgS) [CAD0148147.1]
  STHERMO_1070 (fragment) [CAD0147614.1]
GT8
  STHERMO_1778 (GtfB) [CAD0148322.1]
GT8+GT4
  STHERMO_0398 (fragment) [CAD0146942.1]
GT28
  STHERMO_1416 (MurG) [CAD0147960.1]
GT35
  STHERMO_1144 (MalP) [CAD0147688.1]
GT51
  STHERMO_1995 [CAD0148534.1]
  STHERMO_2209 [CAD0148744.1]
  STHERMO_1978 (PonA) [CAD0148517.1]
GT119
  STHERMO_1700 (FtsW) [CAD0148244.1]
  STHERMO_0923 [CAD0147467.1]
GTnc
  STHERMO_1076 [CAD0147620.1]
CE4
  STHERMO_0499 (fragment) [CAD0147043.1]
CE9
  STHERMO_1683 [CAD0148227.1]
CBM48+GH13
  STHERMO_1127 (fragment) [CAD0147671.1]
CBM50
  STHERMO_1458 (fragment) [CAD0148002.1]
  STHERMO_1745 [CAD0148289.1]
  STHERMO_2362 (XlyA) [CAD0148897.1]